Purine metabolism in Deinococcus gobiensis I 0
Subsystem of EMBL GEMs Deinococcus gobiensis I 0, a genome-scale metabolic model of Deinococcus gobiensis I 0. It holds 4 reactions and 4 genes.
The model file names no subsystems; reactions are grouped by the subsystem or pathway that their identifiers have in BiGG, VMH, KEGG or MetaCyc, so a group may be only a fragment of its pathway.

reaction | equation | compartment | EC | gene rule | PMID
DADNK: Deoxyadenosine kinase | ATP + Deoxyadenosine → ADP + DAMP + H+ | cytosol | 2.7.1.76 | WP_014683591.1 | -
DGNSK: Deoxyguanosine kinase | ATP + Deoxyguanosine → ADP + DGMP + H+ | cytosol | 2.7.1.113, 2.7.1.145, 2.7.1.74 | WP_043800453.1 | -
GNNUC: Gnnuc | Guanosine + H2O → Guanine + D-Ribose | cytosol | 3.2.2.8 | WP_014684582.1 | -
NDPK9: Nucleoside diphosphate kinase  ATPIDP | ATP + IDP → ADP + ITP | cytosol | 2.7.4.6 | WP_014683818.1 | -

Genes: WP_014683591.1, WP_043800453.1, WP_014684582.1, WP_014683818.1